Glyoxylate cycle in Trichoderma atroviride IMI 206040

Class: Carbohydrate metabolism. Proteins placed by automatic annotation (unreviewed entries).

Sub-pathway: (S)-malate from isocitrate
Step 2 of 2: malate synthase (EC 2.3.3.9). Genes: TRIATDRAFT_257930 (G9NY40)
  glyoxylate + acetyl-CoA + H2O = (S)-malate + CoA + H(+) [RHEA:18181]
